Carbohydrate-active enzymes of one genome, by CAZy family (locus or protein name [GenBank protein]).
Glycoside Hydrolases (GH) in 97 proteins; GlycosylTransferases (GT) in 53 proteins; Polysaccharide Lyases (PL) in 6 proteins; Carbohydrate Esterases (CE) in 9 proteins; Carbohydrate-Binding Modules (CBM) in 15 proteins

GH1 (1): JH292_18895 [WDL41986.1]
GH2 (4): JH292_21125 [WDL44543.1]; JH292_05480 [WDL43375.1]; JH292_06470 [WDL43549.1]; JH292_14740 [WDL41266.1]
GH3 (8): JH292_21055 [WDL44541.1]; JH292_13950 [WDL44442.1]; JH292_15635 [WDL41418.1]; JH292_19490 [WDL42091.1]; JH292_12190 [WDL40806.1]; JH292_14775 (fragment) [WDL41271.1]; JH292_06465 [WDL43548.1]; JH292_14605 (NagZ) [WDL41240.1]
GH5 (4): JH292_00495 [WDL42517.1]; JH292_12175 [WDL40803.1]; JH292_00490 [WDL42516.1]; JH292_00485 [WDL44240.1]
GH5+CBM2 (1): JH292_03780 [WDL43076.1]
GH5+CBM63 (1): JH292_03700 [WDL43066.1]
GH6 (2): JH292_05490 (fragment) [WDL43377.1]; JH292_03705 [WDL44287.1]
GH9 (1): JH292_09100 [WDL43994.1]
GH10 (2): JH292_21135 [WDL42375.1]; JH292_21120 [WDL42373.1]
GH12 (2): JH292_04505 [WDL43199.1]; JH292_04500 [WDL43198.1]
GH13 (7): JH292_01150 [WDL42630.1]; JH292_17455 [WDL44484.1]; JH292_02585 (TreY) [WDL42877.1]; JH292_04600 [WDL44304.1]; JH292_08660 [WDL43924.1]; JH292_08630 [WDL43919.1]; JH292_01155 (TreS) [WDL42631.1]
GH15 (3): JH292_15695 [WDL41430.1]; JH292_20435 [WDL42259.1]; JH292_05735 [WDL43419.1]
GH16 (1): JH292_15115 [WDL41326.1]
GH18 (1): JH292_06480 [WDL43551.1]
GH19 (1): JH292_08610 [WDL43917.1]
GH20 (1): JH292_06475 [WDL43550.1]
GH23 (3): JH292_04365 [WDL43174.1]; JH292_08165 [WDL43843.1]; JH292_09415 [WDL44052.1]
GH23+CBM50 (1): JH292_16225 [WDL41521.1]
GH28 (2): JH292_09715 [WDL44109.1]; JH292_04105 [WDL43129.1]
GH29 (2): JH292_06485 [WDL43552.1]; JH292_14770 [WDL41270.1]
GH30 (1): JH292_15700 [WDL41431.1]
GH31 (1): JH292_12285 [WDL40822.1]
GH33 (1): JH292_06380 [WDL43536.1]
GH35 (3): JH292_08970 [WDL43972.1]; JH292_06450 [WDL43546.1]; JH292_12290 [WDL40823.1]
GH37 (1): JH292_03735 (TreA) [WDL43069.1]
GH39 (1): JH292_20330 [WDL42238.1]
GH43 (2): JH292_21155 [WDL42378.1]; JH292_09005 [WDL44377.1]
GH43+CBM91 (4): JH292_21050 [WDL44540.1]; JH292_01240 [WDL42644.1]; JH292_20830 [WDL42327.1]; JH292_15170 [WDL44457.1]
GH51 (1): JH292_15100 [WDL41323.1]
GH53 (2): JH292_03450 [WDL43025.1]; JH292_14735 [WDL41265.1]
GH67 (1): JH292_21035 [WDL44539.1]
GH73 (1): JH292_11375 (FlgJ) [WDL40662.1]
GH74 (1): JH292_12300 [WDL40825.1]
GH77 (1): JH292_02580 [WDL42876.1]
GH84 (1): JH292_10950 [WDL40588.1]
GH92 (4): JH292_06455 [WDL43547.1]; JH292_04680 [WDL43231.1]; JH292_15680 [WDL41427.1]; JH292_00205 [WDL42468.1]
GH94 (1): JH292_20895 [WDL44537.1]
GH95 (1): JH292_12280 [WDL40821.1]
GH97 (2): JH292_05475 [WDL43374.1]; JH292_08645 [WDL43921.1]
GH103 (2): JH292_04110 (MltB) [WDL43130.1]; JH292_21350 [WDL42406.1]
GH113 (1): JH292_17815 [WDL41794.1]
GH121 (1): JH292_09000 [WDL43978.1]
GH125 (1): JH292_06460 [WDL44330.1]
GH144 (1): JH292_10030 [WDL44165.1]
GH146 (1): JH292_09025 [WDL43982.1]
GH158 (1): JH292_17505 [WDL41741.1]
GH186 (1): JH292_21275 [WDL42399.1]
GHnc (5): JH292_18350 [WDL41888.1]; JH292_08565 [WDL44364.1]; JH292_14825 [WDL41275.1]; JH292_16030 (MltG) [WDL41488.1]; JH292_04115 [WDL43131.1]
GT1 (2): JH292_19765 [WDL42139.1]; JH292_08810 [WDL43948.1]
GT2 (14): JH292_20465 [WDL42264.1]; JH292_19130 [WDL42023.1]; JH292_16090 (fragment) [WDL41498.1]; JH292_19700 [WDL42128.1]; JH292_06620 [WDL43578.1]; JH292_17825 [WDL41795.1]; JH292_12850 [WDL40925.1]; JH292_16085 (fragment) [WDL41497.1]; JH292_18160 [WDL41856.1]; JH292_08800 [WDL43946.1]; JH292_18735 [WDL41956.1]; JH292_12695 [WDL40895.1]; JH292_17835 [WDL41797.1]; JH292_03810 (MdoH) [WDL43082.1]
GT2+GT2 (1): JH292_11455 [WDL40676.1]
GT2+GTnc (1): JH292_06235 [WDL43510.1]
GT4 (8): JH292_18885 [WDL41984.1]; JH292_08745 [WDL43937.1]; JH292_12660 [WDL40889.1]; JH292_12665 [WDL44426.1]; JH292_04690 [WDL43233.1]; JH292_18220 [WDL41864.1]; JH292_18200 [WDL41862.1]; JH292_16345 [WDL41534.1]
GT5 (1): JH292_02565 (GlgA) [WDL42873.1]
GT9 (1): JH292_16185 [WDL41515.1]
GT19 (1): JH292_14195 (LpxB) [WDL41165.1]
GT20 (2): JH292_05970 (GgpS) [WDL43465.1]; JH292_05730 (OtsA) [WDL43418.1]
GT25 (1): JH292_01500 [WDL42694.1]
GT26 (1): JH292_08770 [WDL43941.1]
GT28 (1): JH292_17580 (MurG) [WDL41755.1]
GT30 (1): JH292_04705 (WaaA) [WDL43236.1]
GT32 (2): JH292_09125 [WDL43998.1]; JH292_01135 [WDL42627.1]
GT41 (1): JH292_16825 [WDL41623.1]
GT51 (4): JH292_15840 (PbpC) [WDL41456.1]; JH292_06615 (MtgA) [WDL43577.1]; JH292_06240 (MrcB) [WDL43511.1]; JH292_05160 [WDL43316.1]
GT70 (1): JH292_08760 [WDL43939.1]
GT84 (1): JH292_13995 [WDL41127.1]
GT94 (1): JH292_08750 [WDL43938.1]
GT119 (2): JH292_17585 (FtsW) [WDL41756.1]; JH292_04045 (RodA) [WDL43122.1]
GT121 (2): JH292_19135 [WDL42024.1]; JH292_04695 [WDL43234.1]
GTnc (3): JH292_03615 [WDL43051.1]; JH292_17860 [WDL41802.1]; JH292_04435 [WDL43186.1]
PL1 (4): JH292_18015 [WDL41828.1]; JH292_18005 (fragment) [WDL44495.1]; JH292_06880 [WDL43621.1]; JH292_18020 [WDL41829.1]
PL3 (1): JH292_14935 [WDL41295.1]
PL10 (1): JH292_01080 (PelA) [WDL42617.1]
CE4 (1): JH292_01945 (PuuE) [WDL42769.1]
CE8 (2): JH292_01075 [WDL42616.1]; JH292_09720 [WDL44110.1]
CE9 (1): JH292_04345 (NagA) [WDL43172.1]
CE11 (1): JH292_17550 [WDL41749.1]
CE12 (2): JH292_01265 [WDL42649.1]; JH292_01205 [WDL44250.1]
CE20 (2): JH292_12295 [WDL40824.1]; JH292_21040 [WDL42365.1]
CBM48+GH13 (5): JH292_05585 (GlgX) [WDL43394.1]; JH292_02570 [WDL42874.1]; JH292_01160 (GlgB) [WDL42632.1]; JH292_02575 (TreZ) [WDL42875.1]; JH292_02595 (GlgX) [WDL42879.1]
CBM50 (3): JH292_19340 [WDL42062.1]; JH292_19160 [WDL42029.1]; JH292_12510 [WDL40861.1]

Together, these records describe Xanthomonas campestris pv. campestris 29-6.